N-glycan degradation in Xylaria multiplex

Class: Glycan metabolism. Proteins placed by automatic annotation (unreviewed entries).

Other members. Genes: GQX73_g3572 (A0A7C8ISH2)
